L-kynurenine degradation in Vicugna pacos

Class: Amino-acid degradation. Proteins placed by automatic annotation (unreviewed entries).

Sub-pathway: L-alanine and anthranilate from L-kynurenine
Step 1 of 1: kynureninase (EC 3.7.1.3). Genes: KYNU (A0A6I9HWX3)
  3-hydroxy-L-kynurenine + H2O = 3-hydroxyanthranilate + L-alanine + H(+) [RHEA:25143]
  L-kynurenine + H2O = anthranilate + L-alanine + H(+) [RHEA:16813]

Sub-pathway: kynurenate from L-kynurenine
Step 1 of 2: kynurenine--oxoglutarate transaminase (EC 2.6.1.7); cysteine-S-conjugate beta-lyase (EC 4.4.1.13); kynurenine--glyoxylate transaminase (EC 2.6.1.63). Genes: KYAT3 (A0ABM5EAE8)
  L-kynurenine + 2-oxoglutarate = kynurenate + L-glutamate + H2O [RHEA:65560]
  an S-substituted L-cysteine + H2O = a thiol + pyruvate + NH4(+) [RHEA:18121]
  L-kynurenine + glyoxylate = kynurenate + glycine + H2O [RHEA:65896]
  3-hydroxy-L-kynurenine + glyoxylate = xanthurenate + glycine + H2O [RHEA:65900]
